Organism: Pseudomonas aeruginosa
Category: Metabolite Pathway / Metabolic
Propagated by homology from SMP0000829

Summary
Serine biosynthesis is a major metabolic pathway in E. coli. Its end product, serine, is not only used in protein synthesis, but also as a precursor for the biosynthesis of glycine, cysteine, tryptophan, and phospholipids. In addition, it directly or indirectly serves as a source of one-carbon units for the biosynthesis of various compounds. The biosynthesis of serine starts with 3-phosphoglyceric acid being metabolized by a NAD driven D-3-phosphoglycerate dehydrogenase / α-ketoglutarate reductase resulting in the release of a NADH, a hydrogen ion and a phosphohydroxypyruvic acid. The latter compound then interacts with an L-glutamic acid through a 3-phosphoserine aminotransferase / phosphohydroxythreonine aminotransferase resulting in oxoglutaric acid and DL-D-phosphoserine. The DL-D-phosphoserine can also be imported into the cytoplasm through a phosphonate ABC transporter. The DL-D-phosphoserine is dephosphorylated by interacting with a water molecule through a phosphoserine phosphatase resulting in the release of a phosphate and an L-serine L-serine is then metabolized by being dehydrated through either a L-serine dehydratase 2 or a L-serine dehydratase 1 resulting in the release of a water molecule, a hydrogen ion and a 2-aminoacrylic acid. The latter compound is an isomer of a 2-iminopropanoate which reacts spontaneously with a water molecule and a hydrogen ion resulting in the release of Ammonium and pyruvic acid. Pyruvic acid then interacts with a coenzyme A through a NAD driven pyruvate dehydrogenase complex resulting in the release of a NADH, a carbon dioxide and an acetyl-CoA.

Proteins
HAAAP family serine/threonine permease; D-3-phosphoglycerate dehydrogenase; Phosphoserine aminotransferase; Phosphoserine phosphatase SerB; L-serine dehydratase 1; Phosphonate ABC transporter permease; Phosphonates import ATP-binding protein PhnC 1; Phosphonate ABC transporter, periplasmic phosphonate binding protein; Pyruvate dehydrogenase

Genes in the diagram
HV87_22600, sdaA

Compounds and other labels in the diagram
2-Aminoacrylic acid; 2-iminopropanoate; 3-Phosphoglyceric acid; 4Fe-4S; Acetyl-CoA; Adenosine diphosphate; Adenosine triphosphate; Ammonium; Carbon dioxide; Coenzyme A; DL-O-Phosphoserine; Hydrogen Ion; L-Glutamic acid; L-Serine; NAD; NADH; Oxoglutaric acid; Phosphate; Phosphohydroxypyruvic acid; Pyruvic acid; Water

Reactions among these elements
1. 2-Aminoacrylic acid => 2-iminopropanoate
2. 2-iminopropanoate + Water + Hydrogen Ion => Ammonium + Pyruvic acid
3. NAD + Coenzyme A + Pyruvic acid => Acetyl-CoA + Carbon dioxide + NADH
4. 3-Phosphoglyceric acid + NAD <=> Phosphohydroxypyruvic acid + NADH; catalysed by D-3-phosphoglycerate dehydrogenase

References
PMID 17038190, PMID 28767643

Pathway: Serine Biosynthesis and Metabolism (SMP0287069)